A KEGG organism pathway
Organism: Pseudomonas solani Sm006 (Prokaryotes > Bacteria > other Gammaproteobacteria > Pseudomonas)
Projected from a reference pathway through KEGG orthologs, so not all of it need apply to this organism.

## Reactions
* N6-Hydroxy-L-lysine => N6-Acetyl-N6-hydroxy-L-lysine. Acetyl-CoA + N6-Hydroxy-L-lysine <=> CoA + N6-Acetyl-N6-hydroxy-L-lysine (R03168, EC 2.3.1.102). Catalysed by acetyl CoA:N6-hydroxylysine acetyl transferase: PSm6_48550.
* Links L-Aspartate 4-semialdehyde and L-2,4-Diaminobutanoate. L-Glutamate + L-Aspartate 4-semialdehyde <=> 2-Oxoglutarate + L-2,4-Diaminobutanoate (R06977, EC 2.6.1.76). Catalysed by diaminobutyrate-2-oxoglutarate transaminase: pvdH (PSm6_48870).

## Other genes on the map
* pvdA (PSm6_49140): L-ornithine N(5)-monooxygenase [K10531; EC 1.14.13.195, 1.14.13.196]

This pathway is Biosynthesis of various siderophores - Pseudomonas solani Sm006.
KEGG pathway psoa00975
Class: Metabolism > Biosynthesis of other secondary metabolites
